Organism: Brachypodium distachyon
Source: MapMan bin assignment (PLAZA 5.0)

Component RPN1 (2):
LOC100837709 LOC100842529

Component RPN11 (2):
- LOC100838466 (26S proteasome non-ATPase regulatory subunit 14 homolog)
- LOC100826657 (26S proteasome non-ATPase regulatory subunit 14 homolog)

Component RPN12 (2):
- LOC100826516 (26S proteasome non-ATPase regulatory subunit 8 homolog A)
- LOC100836881 (26S proteasome non-ATPase regulatory subunit 8 homolog A)

Component RPN13 (1):
LOC100827907

Component RPN2 (2):
- LOC100835233 (26S proteasome non-ATPase regulatory subunit 1 homolog A)
- LOC100828654 (26S proteasome non-ATPase regulatory subunit 1 homolog A)

Component RPN3 (2):
LOC100838341, LOC100840664

Component RPN5 (2):
LOC100831617 LOC100827039

Component RPN6 (2):
- LOC100826401 (26S proteasome non-ATPase regulatory subunit 11 homolog)
- LOC100826582 (26S proteasome non-ATPase regulatory subunit 11 homolog)

Component RPN7 (2):
LOC100834731, LOC100826927

Component RPN8 (1):
- LOC100825567 (26S proteasome non-ATPase regulatory subunit 7 homolog A)

Component RPN9 (2):
LOC100833650, LOC100841254

Component RPN10 (1):
LOC100841877

MapMan bin: Protein homeostasis > ubiquitin-proteasome system > 26S proteasome > 19S regulatory particle > non-ATPase components
Identifier: 19.2.5.2.2
Parent bin: Protein homeostasis > ubiquitin-proteasome system > 26S proteasome > 19S regulatory particle
Child terms with annotated genes: Protein homeostasis > ubiquitin-proteasome system > 26S proteasome > 19S regulatory particle > non-ATPase components > regulatory component RPN1 (2); Protein homeostasis > ubiquitin-proteasome system > 26S proteasome > 19S regulatory particle > non-ATPase components > regulatory component RPN11 (2); Protein homeostasis > ubiquitin-proteasome system > 26S proteasome > 19S regulatory particle > non-ATPase components > regulatory component RPN12 (2); Protein homeostasis > ubiquitin-proteasome system > 26S proteasome > 19S regulatory particle > non-ATPase components > regulatory component RPN13 (1); Protein homeostasis > ubiquitin-proteasome system > 26S proteasome > 19S regulatory particle > non-ATPase components > regulatory component RPN2 (2); Protein homeostasis > ubiquitin-proteasome system > 26S proteasome > 19S regulatory particle > non-ATPase components > regulatory component RPN3 (2); Protein homeostasis > ubiquitin-proteasome system > 26S proteasome > 19S regulatory particle > non-ATPase components > regulatory component RPN5 (2); Protein homeostasis > ubiquitin-proteasome system > 26S proteasome > 19S regulatory particle > non-ATPase components > regulatory component RPN6 (2); Protein homeostasis > ubiquitin-proteasome system > 26S proteasome > 19S regulatory particle > non-ATPase components > regulatory component RPN7 (2); Protein homeostasis > ubiquitin-proteasome system > 26S proteasome > 19S regulatory particle > non-ATPase components > regulatory component RPN8 (1); Protein homeostasis > ubiquitin-proteasome system > 26S proteasome > 19S regulatory particle > non-ATPase components > regulatory component RPN9 (2); Protein homeostasis > ubiquitin-proteasome system > 26S proteasome > 19S regulatory particle > non-ATPase components > regulatory component RPN10 (1)
